MapMan bin: Protein homeostasis > ubiquitin-proteasome system > ubiquitin-fold protein conjugation > SUMO conjugation (sumoylation) > SUMO activating E1 heterodimer > small component SAE1
Species: Phyllostachys edulis
Database: MapMan bin assignment (PLAZA 5.0)
Identifier: 19.2.2.2.2.1
Parent bin: Protein homeostasis > ubiquitin-proteasome system > ubiquitin-fold protein conjugation > SUMO conjugation (sumoylation) > SUMO activating E1 heterodimer

Genes assigned to this bin (2):
- PH02Gene25284
- PH02Gene27807
